LPS core biosynthesis in Brachyspira intermedia PWS/A

Class: Bacterial outer membrane biogenesis. Proteins placed by automatic annotation (unreviewed entries).

Member: lipid IVA 3-deoxy-D-manno-octulosonic acid transferase (EC 2.4.99.12). Genes: kdtA (Bint_1745, G0EJ86)
  lipid IVA (E. coli) + CMP-3-deoxy-beta-D-manno-octulosonate = alpha-Kdo-(2->6)-lipid IVA (E. coli) + CMP + H(+) [RHEA:28066]
